MapMan bin: Cellular respiration > oxidative phosphorylation > NADH dehydrogenase complex > non-core modules > component NDUFC1/KFYI
Species: Cucumis sativus
Database: MapMan bin assignment (MapMan store resource 536)
Identifier: 2.4.1.4.6
Parent bin: Cellular respiration > oxidative phosphorylation > NADH dehydrogenase complex > non-core modules

Genes assigned to this bin (1):
- csav3_2g015020
